Riboflavin biosynthesis in Saccharopolyspora terrae

Class: Cofactor biosynthesis. Proteins placed by automatic annotation (unreviewed entries).

Sub-pathway: 2-hydroxy-3-oxobutyl phosphate from D-ribulose 5-phosphate
Step 1 of 1: 3,4-dihydroxy-2-butanone-4-phosphate synthase (EC 4.1.99.12); GTP cyclohydrolase II (EC 3.5.4.25). Genes: ribBA (E1181_28760, A0A4R4VBJ2), ribA (E1181_02820, A0A4R4W3R9)
  D-ribulose 5-phosphate = (2S)-2-hydroxy-3-oxobutyl phosphate + formate + H(+) [RHEA:18457]
  GTP + 4 H2O = 2,5-diamino-6-hydroxy-4-(5-phosphoribosylamino)-pyrimidine + formate + 2 phosphate + 3 H(+) [RHEA:23704]

Sub-pathway: 5-amino-6-(D-ribitylamino)uracil from GTP
Step 1 of 4: GTP cyclohydrolase II (EC 3.5.4.25). Genes: ribA (E1181_05205, A0A4R4VSE8)
  GTP + 4 H2O = 2,5-diamino-6-hydroxy-4-(5-phosphoribosylamino)-pyrimidine + formate + 2 phosphate + 3 H(+) [RHEA:23704]
Step 2 of 4: diaminohydroxyphosphoribosylaminopyrimidine deaminase (EC 3.5.4.26); 5-amino-6-(5-phosphoribosylamino)uracil reductase (EC 1.1.1.193). Genes: ribD (E1181_28750, A0A4R4V5B9)
  2,5-diamino-6-hydroxy-4-(5-phosphoribosylamino)-pyrimidine + H2O + H(+) = 5-amino-6-(5-phospho-D-ribosylamino)uracil + NH4(+) [RHEA:21868]
  5-amino-6-(5-phospho-D-ribitylamino)uracil + NADP(+) = 5-amino-6-(5-phospho-D-ribosylamino)uracil + NADPH + H(+) [RHEA:17845]

Sub-pathway: riboflavin from 2-hydroxy-3-oxobutyl phosphate and 5-amino-6-(D-ribitylamino)uracil
Step 1 of 2: 6,7-dimethyl-8-ribityllumazine synthase (EC 2.5.1.78). Genes: ribH (E1181_28765, A0A4R4VCZ0)
  (2S)-2-hydroxy-3-oxobutyl phosphate + 5-amino-6-(D-ribitylamino)uracil = 6,7-dimethyl-8-(1-D-ribityl)lumazine + phosphate + 2 H2O + H(+) [RHEA:26152]

Not placed at a step:
Other members. Genes: E1181_12725 (A0A4R4VKS6), E1181_07415 (A0A4R4VR40)
